Sec pathway in Candidatus Bathyarchaeota archaeon

Genome GCA_020344435.1 (Other_Archaea); 2 of 9 orthologous groups present.

- Srp, Signal recognition particle GTPase Srp/Ffh (COG0541): JSW53_00190 (UCC33469.1, 441 aa)
- FtsY, Signal recognition particle GTPase FtsY (COG0552): JSW53_03270 (UCC32836.1, 301 aa)
Not found in this genome: SecA (COG0653), SecB (COG1952), SecE (COG0690), SecG (COG1314), SecY (COG0201), YidC (COG0706), Oxa1 (COG1422)
